Gluconeogenesis in [Clostridium] polysaccharolyticum

Class: Carbohydrate biosynthesis. Proteins placed by automatic annotation (unreviewed entries).

Member: glucose-6-phosphate isomerase (EC 5.3.1.9). Genes: pgi (SAMN04487772_11379, A0A1I0DC90)
  alpha-D-glucose 6-phosphate = beta-D-fructose 6-phosphate [RHEA:11816]
Member: triose-phosphate isomerase (EC 5.3.1.1). Genes: tpiA (SAMN04487772_10761, A0A1I0BDV8)
  D-glyceraldehyde 3-phosphate = dihydroxyacetone phosphate [RHEA:18585]
Member: phosphoenolpyruvate carboxykinase (ATP) (EC 4.1.1.49). Genes: pckA (SAMN04487772_11020, A0A1I0CHX5)
  oxaloacetate + ATP = phosphoenolpyruvate + ADP + CO2 [RHEA:18617]
